Organism: Glycine max
Source: MapMan bin assignment (MapMan store resource 533)

Precursor polypeptide (7):
- glyma.06g214600
- glyma.02g282300
- LOC112999953 (uncharacterized LOC112999953)
- LOC100526882 (uncharacterized LOC100526882)
- LOC100500399 (uncharacterized LOC100500399)
- glyma.14g032000
- glyma.06g214100

MapMan bin: Phytohormone action > signalling peptides > NCRP (non-cysteine-rich-peptide) category > IMA/FEP-peptide activity
Identifier: 11.10.1.11
Parent bin: Phytohormone action > signalling peptides > NCRP (non-cysteine-rich-peptide) category
Child terms with annotated genes: Phytohormone action > signalling peptides > NCRP (non-cysteine-rich-peptide) category > IMA/FEP-peptide activity > IMA/FEP precursor polypeptide (7)
